One subsystem of AGORA2 Parabacteroides distasonis ERR2221168, a genome-scale metabolic model of Parabacteroides distasonis ERR2221168, version 2.01: 212 reactions.
Reactions are grouped by the subsystem they have in other AGORA2 strains.

1. (S)-propane-1,2-diol diffusion extracellular to periplasm
   (S)-propane-1,2-diol [extracellular] <=> (S)-propane-1,2-diol [periplasm]

2. S-Propane-1,2-diol facilitated transport, periplasmatic
   (S)-propane-1,2-diol [periplasm] <=> (S)-propane-1,2-diol [cytoplasm]

3. meso-2,6-Diaminoheptanedioate diffusion extracellular to periplasm
   meso-2,6-Diaminoheptanedioate [extracellular] <=> meso-2,6-Diaminoheptanedioate [periplasm]

4. meso-2,6-Diaminoheptanedioate transport via proton symport, reversible, periplasmatic
   meso-2,6-Diaminoheptanedioate [periplasm] + proton [periplasm] <=> meso-2,6-Diaminoheptanedioate [cytoplasm] + proton [cytoplasm]

5. 2-Hydroxyphenylacetate diffusion extracellular to periplasm
   2-Hydroxyphenylacetate [extracellular] <=> 2-Hydroxyphenylacetate [periplasm]

6. 2-Hydroxyphenylacetate transport in via proton symport reversible, periplasmatic
   2-Hydroxyphenylacetate [periplasm] + proton [periplasm] <=> 2-Hydroxyphenylacetate [cytoplasm] + proton [cytoplasm]

7. acetate diffusion extracellular to periplasm
   Acetate [extracellular] <=> Acetate [periplasm]

8. acetate transporter, periplasmatic
   Acetate [periplasm] <=> Acetate [cytoplasm]

9. Adenine diffusion extracellular to periplasm
   Adenine [extracellular] <=> Adenine [periplasm]

10. Adenosine diffusion extracellular to periplasm
   Adenosine [extracellular] <=> Adenosine [periplasm]

11. Adenosine Transport Cnt3, periplasmatic
   Adenosine [periplasm] + proton [periplasm] <=> Adenosine [cytoplasm] + proton [cytoplasm]

12. Adenosylcobalamin diffusion extracellular to periplasm
   Adenosylcobalamin [extracellular] <=> Adenosylcobalamin [periplasm]

13. Adenosylcobalamin transport via ABC system, periplasmatic
   Adenosylcobalamin [periplasm] + ATP [cytoplasm] + Water [cytoplasm] => Adenosylcobalamin [cytoplasm] + ADP [cytoplasm] + proton [cytoplasm] + hydrogenphosphate [cytoplasm]

14. Release of B12 by SIMPle Diffusion, periplasmatic
   Adenosylcobalamin [cytoplasm] => Adenosylcobalamin [periplasm]

15. L-alanine diffusion extracellular to periplasm
   L-alanine [extracellular] <=> L-alanine [periplasm]

16. L-Alanine Reversible Transport via Proton Symport, periplasmatic
   L-alanine [periplasm] + proton [periplasm] <=> L-alanine [cytoplasm] + proton [cytoplasm]

17. Arabinotriose diffusion extracellular to periplasm
   Arabinotriose [extracellular] <=> Arabinotriose [periplasm]

18. L-arabinose diffusion extracellular to periplasm
   L-arabinose [extracellular] <=> L-arabinose [periplasm]

19. Arsenobetaine diffusion extracellular to periplasm
   Arsenobetaine [extracellular] <=> Arsenobetaine [periplasm]

20. arsenobetaine transport in via ABC system, periplasmatic
   Arsenobetaine [periplasm] + ATP [cytoplasm] + Water [cytoplasm] => ADP [cytoplasm] + Arsenobetaine [cytoplasm] + proton [cytoplasm] + hydrogenphosphate [cytoplasm]

21. calcium(2+) diffusion extracellular to periplasm, EC 3.6.3.8
   calcium(2+) [extracellular] <=> calcium(2+) [periplasm]

22. Calcium transport via proton antiport, irreversible, periplasmatic
   calcium(2+) [periplasm] + proton [cytoplasm] => calcium(2+) [cytoplasm] + proton [periplasm]

23. Cob(I)alamin diffusion extracellular to periplasm
   Cob(I)alamin [extracellular] <=> Cob(I)alamin [periplasm]

24. Cob(1)alamin transport via ABC system, periplasmatic, EC 3.6.3.33
   ATP [cytoplasm] + Cob(I)alamin [periplasm] + Water [cytoplasm] => ADP [cytoplasm] + Cob(I)alamin [cytoplasm] + proton [cytoplasm] + hydrogenphosphate [cytoplasm]

25. Cobalamin secretion, periplasmatic
   Cob(I)alamin [cytoplasm] => Cob(I)alamin [periplasm]

26. Cob(II)alamin diffusion extracellular to periplasm
   Cob(II)alamin [extracellular] <=> Cob(II)alamin [periplasm]

27. Cob(II)alamin transport via ABC system, periplasmatic
   ATP [cytoplasm] + Cob(II)alamin [periplasm] + Water [cytoplasm] => ADP [cytoplasm] + Cob(II)alamin [cytoplasm] + proton [cytoplasm] + hydrogenphosphate [cytoplasm]

28. cadmium transport out via ABC system, periplasmatic
   ATP [cytoplasm] + Cadmium [cytoplasm] + Water [cytoplasm] => ADP [cytoplasm] + Cadmium [periplasm] + proton [cytoplasm] + hydrogenphosphate [cytoplasm]

29. Cadmium diffusion extracellular to periplasm
   Cadmium [extracellular] <=> Cadmium [periplasm]

30. cellobiose diffusion extracellular to periplasm
   cellobiose [extracellular] <=> cellobiose [periplasm]

31. Cellobiose transport via ATP transporter, periplasmatic
   ATP [cytoplasm] + cellobiose [periplasm] + Water [cytoplasm] => ADP [cytoplasm] + cellobiose [cytoplasm] + proton [cytoplasm] + hydrogenphosphate [cytoplasm]

32. Chloride diffusion extracellular to periplasm
   Chloride [extracellular] <=> Chloride [periplasm]

33. Major Facilitator(MFS) TCDB:2.A.1.14.6, periplasmatic
   Chloride [periplasm] <=> Chloride [cytoplasm]

34. carbon dioxide diffusion extracellular to periplasm
   Carbon dioxide [extracellular] <=> Carbon dioxide [periplasm]

35. CO2 Transporter via Diffusion, periplasmatic
   Carbon dioxide [periplasm] <=> Carbon dioxide [cytoplasm]

36. Co2+ diffusion extracellular to periplasm
   Co2+ [extracellular] <=> Co2+ [periplasm]

37. cobalt transport in/out via permease (no H+), periplasmatic
   Co2+ [cytoplasm] <=> Co2+ [periplasm]

38. chromate transport out via proton antiport, periplasmatic
   chromate [cytoplasm] + proton [periplasm] <=> chromate [periplasm] + proton [cytoplasm]

39. chromate diffusion extracellular to periplasm
   chromate [extracellular] <=> chromate [periplasm]

40. crotonobetaine diffusion extracellular to periplasm
   crotonobetaine [extracellular] <=> crotonobetaine [periplasm]

41. Crotono-betaine ABC transport, periplasmatic
   ATP [cytoplasm] + crotonobetaine [periplasm] + Water [cytoplasm] => ADP [cytoplasm] + crotonobetaine [cytoplasm] + proton [cytoplasm] + hydrogenphosphate [cytoplasm]

42. Cu2+ diffusion extracellular to periplasm
   Cu2+ [extracellular] <=> Cu2+ [periplasm]

43. Copper transport via ABC system, periplasmatic
   ATP [cytoplasm] + Cu2+ [periplasm] + Water [cytoplasm] => ADP [cytoplasm] + Cu2+ [cytoplasm] + proton [cytoplasm] + hydrogenphosphate [cytoplasm]

44. Copper export via ATPase, periplasmatic
   ATP [cytoplasm] + Cu2+ [cytoplasm] + Water [cytoplasm] => ADP [cytoplasm] + Cu2+ [periplasm] + proton [cytoplasm] + hydrogenphosphate [cytoplasm]

45. L-cysteine diffusion extracellular to periplasm
   L-cysteine [extracellular] <=> L-cysteine [periplasm]

46. L-cysteine reversible transport via proton symport, periplasmatic
   L-cysteine [periplasm] + proton [periplasm] <=> L-cysteine [cytoplasm] + proton [cytoplasm]

47. Cytidine diffusion extracellular to periplasm
   Cytidine [extracellular] <=> Cytidine [periplasm]

48. Cytidine Transport in via Proton Symport, Reversible, periplasmatic
   Cytidine [periplasm] + proton [periplasm] <=> Cytidine [cytoplasm] + proton [cytoplasm]

49. 2-deoxyadenosine diffusion extracellular to periplasm
   2-deoxyadenosine [extracellular] <=> 2-deoxyadenosine [periplasm]

50. deoxyadenosine transport in via proton symport reversible, periplasmatic
   2-deoxyadenosine [periplasm] + proton [periplasm] <=> 2-deoxyadenosine [cytoplasm] + proton [cytoplasm]

51. Deoxycytidine diffusion extracellular to periplasm
   Deoxycytidine [extracellular] <=> Deoxycytidine [periplasm]

52. deoxycytidine transport in via proton symport reversible, periplasmatic
   Deoxycytidine [periplasm] + proton [periplasm] <=> Deoxycytidine [cytoplasm] + proton [cytoplasm]

53. Dextrin diffusion extracellular to periplasm
   Dextrin [extracellular] <=> Dextrin [periplasm]

54. Dextrin uptake via ABC transporter, periplasmatic
   ATP [cytoplasm] + Dextrin [periplasm] + Water [cytoplasm] => ADP [cytoplasm] + Dextrin [cytoplasm] + proton [cytoplasm] + hydrogenphosphate [cytoplasm]

55. Deoxyguanosine diffusion extracellular to periplasm
   Deoxyguanosine [extracellular] <=> Deoxyguanosine [periplasm]

56. deoxyguanosine transport in via proton symport, periplasmatic
   Deoxyguanosine [periplasm] + proton [periplasm] => Deoxyguanosine [cytoplasm] + proton [cytoplasm]

57. Deoxyinosine diffusion extracellular to periplasm
   Deoxyinosine [extracellular] <=> Deoxyinosine [periplasm]

58. deoxyinosine transport in via proton symport, periplasmatic
   Deoxyinosine [periplasm] + proton [periplasm] => Deoxyinosine [cytoplasm] + proton [cytoplasm]

59. Deoxyuridine diffusion extracellular to periplasm
   Deoxyuridine [extracellular] <=> Deoxyuridine [periplasm]

60. deoxyuridine transport in via proton symport, periplasmatic
   Deoxyuridine [periplasm] + proton [periplasm] => Deoxyuridine [cytoplasm] + proton [cytoplasm]

61. Fe2+ diffusion extracellular to periplasm
   Fe2+ [extracellular] <=> Fe2+ [periplasm]

62. iron (II) transport via ABC system, periplasmatic
   ATP [cytoplasm] + Fe2+ [periplasm] + Water [cytoplasm] => ADP [cytoplasm] + Fe2+ [cytoplasm] + proton [cytoplasm] + hydrogenphosphate [cytoplasm]

63. Fe3+ diffusion extracellular to periplasm
   Fe3+ [extracellular] <=> Fe3+ [periplasm]

64. iron (III) transport via ABC system, periplasmatic, EC 3.6.3.30
   ATP [cytoplasm] + Fe3+ [periplasm] + Water [cytoplasm] => ADP [cytoplasm] + Fe3+ [cytoplasm] + proton [cytoplasm] + hydrogenphosphate [cytoplasm]

65. Formate diffusion extracellular to periplasm
   Formate [extracellular] <=> Formate [periplasm]

66. formate transport via diffusion, periplasmatic
   Formate [periplasm] <=> Formate [cytoplasm]

67. D-Fructose diffusion extracellular to periplasm
   D-Fructose [extracellular] <=> D-Fructose [periplasm]

68. D-fructose transport in via proton symport reversible, periplasmatic
   D-Fructose [periplasm] + proton [periplasm] <=> D-Fructose [cytoplasm] + proton [cytoplasm]

69. Fumarate diffusion extracellular to periplasm
   Fumarate [extracellular] <=> Fumarate [periplasm]

70. fumarate irreversible transport via symport, periplasmatic
   Fumarate [periplasm] + proton [periplasm] => Fumarate [cytoplasm] + proton [cytoplasm]

71. D-Glucosamine diffusion extracellular to periplasm
   D-Glucosamine [extracellular] <=> D-Glucosamine [periplasm]

72. glucosamine transport (proton symport), periplasmatic
   D-Glucosamine [periplasm] + proton [periplasm] <=> D-Glucosamine [cytoplasm] + proton [cytoplasm]

73. gamma-butyrobetaine diffusion extracellular to periplasm
   gamma-butyrobetaine [extracellular] <=> gamma-butyrobetaine [periplasm]

74. gbbtn[c] ABC transport, periplasmatic
   ATP [cytoplasm] + gamma-butyrobetaine [periplasm] + Water [cytoplasm] => ADP [cytoplasm] + gamma-butyrobetaine [cytoplasm] + proton [cytoplasm] + hydrogenphosphate [cytoplasm]

75. glycolaldehyde diffusion extracellular to periplasm
   glycolaldehyde [extracellular] <=> glycolaldehyde [periplasm]

76. Glycoaldehydye reversible transport, periplasmatic
   glycolaldehyde [periplasm] <=> glycolaldehyde [cytoplasm]

77. D-gluconate diffusion extracellular to periplasm
   D-gluconate [extracellular] <=> D-gluconate [periplasm]

78. D-gluconate transport via proton symport, reversible, periplasmatic
   D-gluconate [periplasm] + proton [periplasm] <=> D-gluconate [cytoplasm] + proton [cytoplasm]

79. D-glucuronate diffusion extracellular to periplasm
   D-glucuronate [extracellular] <=> D-glucuronate [periplasm]

80. glucuronate transport in via proton symport, periplasmatic
   D-glucuronate [periplasm] + proton [periplasm] <=> D-glucuronate [cytoplasm] + proton [cytoplasm]

81. D-glucose diffusion extracellular to periplasm
   D-glucose [extracellular] <=> D-glucose [periplasm]

82. D-glucose transport via ABC system, periplasmatic, EC 3.6.3.17
   ATP [cytoplasm] + D-glucose [periplasm] + Water [cytoplasm] => ADP [cytoplasm] + D-glucose [cytoplasm] + proton [cytoplasm] + hydrogenphosphate [cytoplasm]

83. L-glutamate diffusion extracellular to periplasm
   L-glutamate [extracellular] <=> L-glutamate [periplasm]

84. L-glutamate transport via proton symport, reversible, periplasmatic
   L-glutamate [periplasm] + proton [periplasm] <=> L-glutamate [cytoplasm] + proton [cytoplasm]

85. Major Facilitator (Mfs) Tcdb:2.A.18.6.3, periplasmatic
   L-glutamate [periplasm] + Sodium [periplasm] => L-glutamate [cytoplasm] + Sodium [cytoplasm]

86. glycine betaine diffusion extracellular to periplasm
   glycine betaine [extracellular] <=> glycine betaine [periplasm]

87. Glycine betaine transport via ABC system, periplasmatic
   ATP [cytoplasm] + glycine betaine [periplasm] + Water [cytoplasm] => ADP [cytoplasm] + glycine betaine [cytoplasm] + proton [cytoplasm] + hydrogenphosphate [cytoplasm]

88. Glycerol diffusion extracellular to periplasm
   Glycerol [extracellular] <=> Glycerol [periplasm]

89. Glycerol Transport via Channel, periplasmatic
   Glycerol [cytoplasm] <=> Glycerol [periplasm]

90. Glycine diffusion extracellular to periplasm
   Glycine [extracellular] <=> Glycine [periplasm]

91. Oxidized glutathione diffusion extracellular to periplasm
   Oxidized glutathione [extracellular] <=> Oxidized glutathione [periplasm]

92. oxidized glutathione irreversible uniport, periplasmatic
   Oxidized glutathione [periplasm] => Oxidized glutathione [cytoplasm]

93. Water diffusion extracellular to periplasm
   Water [extracellular] <=> Water [periplasm]

94. H2O Transport via Diffusion, periplasmatic
   Water [periplasm] <=> Water [cytoplasm]

95. Hydrogen sulfide diffusion extracellular to periplasm
   Hydrogen sulfide [extracellular] <=> Hydrogen sulfide [periplasm]

96. h2s transport (diffusion), periplasmatic
   Hydrogen sulfide [periplasm] <=> Hydrogen sulfide [cytoplasm]

97. Mercury (Hg+2) ABC transporter, periplasmatic
   ATP [cytoplasm] + Water [cytoplasm] + Hg2+ [cytoplasm] => ADP [cytoplasm] + proton [cytoplasm] + Hg2+ [periplasm] + hydrogenphosphate [cytoplasm]

98. Hg2+ diffusion extracellular to periplasm
   Hg2+ [extracellular] <=> Hg2+ [periplasm]

99. proton diffusion extracellular to periplasm
   proton [extracellular] <=> proton [periplasm]

100. Inosine diffusion extracellular to periplasm
   Inosine [extracellular] <=> Inosine [periplasm]

101. Inosine Transport in via Proton Symport, Reversible, periplasmatic
   proton [periplasm] + Inosine [periplasm] <=> proton [cytoplasm] + Inosine [cytoplasm]

102. Isobutyrate, 2-Methylpropanoate diffusion extracellular to periplasm
   Isobutyrate, 2-Methylpropanoate [extracellular] <=> Isobutyrate, 2-Methylpropanoate [periplasm]

103. Isobutyrate transport via proton symport, periplasmatic
   proton [periplasm] + Isobutyrate, 2-Methylpropanoate [periplasm] <=> proton [cytoplasm] + Isobutyrate, 2-Methylpropanoate [cytoplasm]

104. Isocaproate diffusion extracellular to periplasm
   Isocaproate [extracellular] <=> Isocaproate [periplasm]

105. Isocaproate transport via proton symport, periplasmatic
   proton [periplasm] + Isocaproate [periplasm] <=> proton [cytoplasm] + Isocaproate [cytoplasm]

106. Isovalerate, 3-Methylbutanoate diffusion extracellular to periplasm
   Isovalerate, 3-Methylbutanoate [extracellular] <=> Isovalerate, 3-Methylbutanoate [periplasm]

107. Isovalerate transport via proton symport, periplasmatic
   proton [periplasm] + Isovalerate, 3-Methylbutanoate [periplasm] <=> proton [cytoplasm] + Isovalerate, 3-Methylbutanoate [cytoplasm]

108. Kestopentaose (4 fru, 1 glc inulin-type fructo-oligosaccharide) diffusion extracellular to periplasm
   Kestopentaose (4 fru, 1 glc inulin-type fructo-oligosaccharide) [extracellular] <=> Kestopentaose (4 fru, 1 glc inulin-type fructo-oligosaccharide) [periplasm]

109. Kestotetraose (3 fru, 1 glc inulin-type fructo-oligosaccharide) diffusion extracellular to periplasm
   Kestotetraose (3 fru, 1 glc inulin-type fructo-oligosaccharide) [extracellular] <=> Kestotetraose (3 fru, 1 glc inulin-type fructo-oligosaccharide) [periplasm]

110. Kestose (2 fru, 1 glc inulin-type fructo-oligosaccharide) diffusion extracellular to periplasm
   Kestose (2 fru, 1 glc inulin-type fructo-oligosaccharide) [extracellular] <=> Kestose (2 fru, 1 glc inulin-type fructo-oligosaccharide) [periplasm]

111. potassium diffusion extracellular to periplasm
   potassium [extracellular] <=> potassium [periplasm]

112. potassium transport via uniport reversible (facilitated diffusion), periplasmatic
   potassium [periplasm] <=> potassium [cytoplasm]

113. potassium proton antiporter irreversible, periplasmatic
   proton [periplasm] + potassium [cytoplasm] => proton [cytoplasm] + potassium [periplasm]

114. D-lactate diffusion extracellular to periplasm
   D-lactate [extracellular] <=> D-lactate [periplasm]

115. D-Lactate Transport via Proton Symport, periplasmatic
   proton [periplasm] + D-lactate [periplasm] <=> proton [cytoplasm] + D-lactate [cytoplasm]

116. Lactose diffusion extracellular to periplasm
   Lactose [extracellular] <=> Lactose [periplasm]

117. lactose transport via ABC system (import), periplasmatic
   ATP [cytoplasm] + Water [cytoplasm] + Lactose [periplasm] => ADP [cytoplasm] + proton [cytoplasm] + Lactose [cytoplasm] + hydrogenphosphate [cytoplasm]

118. L-leucine diffusion extracellular to periplasm
   L-leucine [extracellular] <=> L-leucine [periplasm]

119. L-leucine reversible transport via proton symport, periplasmatic
   proton [periplasm] + L-leucine [periplasm] <=> proton [cytoplasm] + L-leucine [cytoplasm]

120. Laminaribiose diffusion extracellular to periplasm
   Laminaribiose [extracellular] <=> Laminaribiose [periplasm]

121. laminarin (n=30 repeat units, beta -1,3 glc) diffusion extracellular to periplasm
   laminarin (n=30 repeat units, beta -1,3 glc) [extracellular] <=> laminarin (n=30 repeat units, beta -1,3 glc) [periplasm]

122. L-lysine diffusion extracellular to periplasm
   L-lysine [extracellular] <=> L-lysine [periplasm]

123. L-lysine transport out via proton antiport reversible, periplasmatic
   proton [periplasm] + L-lysine [cytoplasm] <=> proton [cytoplasm] + L-lysine [periplasm]

124. Maltose diffusion extracellular to periplasm
   Maltose [extracellular] <=> Maltose [periplasm]

125. maltose transport via ABC system, periplasmatic, EC 3.6.3.19
   ATP [cytoplasm] + Water [cytoplasm] + Maltose [periplasm] => ADP [cytoplasm] + proton [cytoplasm] + Maltose [cytoplasm] + hydrogenphosphate [cytoplasm]

126. mannotriose (beta-1,4) diffusion extracellular to periplasm
   mannotriose (beta-1,4) [extracellular] <=> mannotriose (beta-1,4) [periplasm]

127. mannotriose transport via ABC transporter, periplasmatic
   ATP [cytoplasm] + Water [cytoplasm] + mannotriose (beta-1,4) [periplasm] => ADP [cytoplasm] + proton [cytoplasm] + mannotriose (beta-1,4) [cytoplasm] + hydrogenphosphate [cytoplasm]

128. D-Mannose diffusion extracellular to periplasm
   D-Mannose [extracellular] <=> D-Mannose [periplasm]

129. mannose transport via ABC transporter, periplasmatic
   ATP [cytoplasm] + Water [cytoplasm] + D-Mannose [periplasm] => ADP [cytoplasm] + proton [cytoplasm] + D-Mannose [cytoplasm] + hydrogenphosphate [cytoplasm]

130. Melibiose diffusion extracellular to periplasm
   Melibiose [extracellular] <=> Melibiose [periplasm]

131. melibiose transport via ABC system (import), periplasmatic
   ATP [cytoplasm] + Water [cytoplasm] + Melibiose [periplasm] => ADP [cytoplasm] + proton [cytoplasm] + Melibiose [cytoplasm] + hydrogenphosphate [cytoplasm]

132. L-methionine diffusion extracellular to periplasm
   L-methionine [extracellular] <=> L-methionine [periplasm]

133. L-methionine reversible transport via proton symport, periplasmatic
   proton [periplasm] + L-methionine [periplasm] <=> proton [cytoplasm] + L-methionine [cytoplasm]

134. magnesium diffusion extracellular to periplasm
   magnesium [extracellular] <=> magnesium [periplasm]

135. magnesium transport via ABC system, periplasmatic
   ATP [cytoplasm] + Water [cytoplasm] + magnesium [periplasm] => ADP [cytoplasm] + proton [cytoplasm] + magnesium [cytoplasm] + hydrogenphosphate [cytoplasm]

136. magnesium transport in/out via permease (no H+), periplasmatic
   magnesium [cytoplasm] <=> magnesium [periplasm]

137. Mn2+ diffusion extracellular to periplasm
   Mn2+ [extracellular] <=> Mn2+ [periplasm]

138. manganese transport in via proton symport, periplasmatic
   proton [periplasm] + Mn2+ [periplasm] => proton [cytoplasm] + Mn2+ [cytoplasm]

139. Sodium diffusion extracellular to periplasm
   Sodium [extracellular] <=> Sodium [periplasm]

140. Sodium Proton Antiporter (H:Na Is 1:1), periplasmatic
   proton [periplasm] + Sodium [cytoplasm] <=> proton [cytoplasm] + Sodium [periplasm]

141. Transport of Ammonium ion, periplasmatic
   Ammonium [periplasm] <=> Ammonium [cytoplasm]

142. Ammonium diffusion extracellular to periplasm
   Ammonium [extracellular] <=> Ammonium [periplasm]

143. Nitrate diffusion extracellular to periplasm
   Nitrate [extracellular] <=> Nitrate [periplasm]

144. nitrate transport via ABC system, periplasmatic, EC 3.6.3.26
   ATP [cytoplasm] + Water [cytoplasm] + Nitrate [periplasm] => ADP [cytoplasm] + proton [cytoplasm] + Nitrate [cytoplasm] + hydrogenphosphate [cytoplasm]

145. O2 transport in via diffusion, periplasmatic
   O2 [periplasm] => O2 [cytoplasm]

146. O2 diffusion extracellular to periplasm
   O2 [extracellular] <=> O2 [periplasm]

147. phenylacetate diffusion extracellular to periplasm
   phenylacetate [extracellular] <=> phenylacetate [periplasm]

148. phenylacetate transport in via proton symporter, periplasmatic
   proton [periplasm] + phenylacetate [periplasm] <=> proton [cytoplasm] + phenylacetate [cytoplasm]

149. Lead diffusion extracellular to periplasm
   Lead [extracellular] <=> Lead [periplasm]

150. Lead (Pb+2) ABC transporter, periplasmatic
   ATP [cytoplasm] + Water [cytoplasm] + Lead [cytoplasm] => ADP [cytoplasm] + proton [cytoplasm] + Lead [periplasm] + hydrogenphosphate [cytoplasm]

151. Protoheme diffusion extracellular to periplasm
   Protoheme [extracellular] <=> Protoheme [periplasm]

152. Heme transport via ABC system, periplasmatic
   ATP [cytoplasm] + Water [cytoplasm] + Protoheme [periplasm] => ADP [cytoplasm] + proton [cytoplasm] + Protoheme [cytoplasm] + hydrogenphosphate [cytoplasm]

153. L-phenylalanine diffusion extracellular to periplasm
   L-phenylalanine [extracellular] <=> L-phenylalanine [periplasm]

154. L-phenylalanine reversible transport via proton symport, periplasmatic
   proton [periplasm] + L-phenylalanine [periplasm] <=> proton [cytoplasm] + L-phenylalanine [cytoplasm]

155. phosphate transport via ABC system, periplasmatic
   ATP [cytoplasm] + Water [cytoplasm] + hydrogenphosphate [periplasm] => ADP [cytoplasm] + proton [cytoplasm] + 2 hydrogenphosphate [cytoplasm]

156. PIt6b irreversible, periplasmatic
   proton [periplasm] + hydrogenphosphate [periplasm] => proton [cytoplasm] + hydrogenphosphate [cytoplasm]

157. PIt7ir, periplasmatic
   3 Sodium [periplasm] + hydrogenphosphate [periplasm] => 3 Sodium [cytoplasm] + hydrogenphosphate [cytoplasm]

158. hydrogenphosphate diffusion extracellular to periplasm
   hydrogenphosphate [extracellular] <=> hydrogenphosphate [periplasm]

159. Propionate transport via proton symport reversible, periplasmatic
   proton [cytoplasm] + Propionate [cytoplasm] <=> proton [periplasm] + Propionate [periplasm]

160. propionate diffusion extracellular to periplasm
   Propionate [extracellular] <=> Propionate [periplasm]

161. Diphosphate export via proton symport, periplasmatic
   proton [cytoplasm] + Diphosphate [cytoplasm] => proton [periplasm] + Diphosphate [periplasm]

162. Diphosphate diffusion extracellular to periplasm
   Diphosphate [extracellular] <=> Diphosphate [periplasm]

163. L-proline diffusion extracellular to periplasm
   L-proline [extracellular] <=> L-proline [periplasm]

164. proline transporter, periplasmatic
   Sodium [periplasm] + L-proline [periplasm] <=> Sodium [cytoplasm] + L-proline [cytoplasm]

165. Putrescine diffusion extracellular to periplasm
   Putrescine [extracellular] <=> Putrescine [periplasm]

166. Putrescine-ABC transport, periplasmatic, EC 3.6.3.31
   ATP [cytoplasm] + Water [cytoplasm] + Putrescine [periplasm] => ADP [cytoplasm] + proton [cytoplasm] + hydrogenphosphate [cytoplasm] + Putrescine [cytoplasm]

167. pyruvate diffusion extracellular to periplasm
   Pyruvate [extracellular] <=> Pyruvate [periplasm]

168. Transport of Pyruvate Reversible via Proton Symport, periplasmatic
   proton [periplasm] + Pyruvate [periplasm] <=> proton [cytoplasm] + Pyruvate [cytoplasm]

169. Raffinose diffusion extracellular to periplasm
   Raffinose [extracellular] <=> Raffinose [periplasm]

170. raffinose transport via ABC system (import), periplasmatic
   ATP [cytoplasm] + Water [cytoplasm] + Raffinose [periplasm] => ADP [cytoplasm] + proton [cytoplasm] + hydrogenphosphate [cytoplasm] + Raffinose [cytoplasm]

171. L-Rhamnose diffusion extracellular to periplasm
   L-Rhamnose [extracellular] <=> L-Rhamnose [periplasm]

172. L-rhamnose transport via proton symport, periplasmatic
   proton [periplasm] + L-Rhamnose [periplasm] <=> proton [cytoplasm] + L-Rhamnose [cytoplasm]

173. Salicin diffusion extracellular to periplasm
   Salicin [extracellular] <=> Salicin [periplasm]

174. salicin transport via PEP:Pyr PTS, periplasmatic
   Phosphoenolpyruvate [cytoplasm] + Salicin [periplasm] => Pyruvate [cytoplasm] + Salicin 6-phosphate [cytoplasm]

175. L-serine diffusion extracellular to periplasm
   L-serine [extracellular] <=> L-serine [periplasm]

176. L-serine reversible transport via proton symport, periplasmatic
   proton [periplasm] + L-serine [periplasm] <=> proton [cytoplasm] + L-serine [cytoplasm]

177. sulfate diffusion extracellular to periplasm
   sulfate [extracellular] <=> sulfate [periplasm]

178. sulfate transport in via proton symport, periplasmatic
   proton [periplasm] + sulfate [periplasm] <=> proton [cytoplasm] + sulfate [cytoplasm]

179. Spermidine diffusion extracellular to periplasm
   Spermidine [extracellular] <=> Spermidine [periplasm]

180. spermidine transport via ABC system, periplasmatic, EC 3.6.3.31
   ATP [cytoplasm] + Water [cytoplasm] + Spermidine [periplasm] => ADP [cytoplasm] + proton [cytoplasm] + hydrogenphosphate [cytoplasm] + Spermidine [cytoplasm]

181. starch, structure 1 (1,6-{7[1,4-Glc], 4[1,4-Glc]}) diffusion extracellular to periplasm
   starch, structure 1 (1,6-{7[1,4-Glc], 4[1,4-Glc]}) [extracellular] <=> starch, structure 1 (1,6-{7[1,4-Glc], 4[1,4-Glc]}) [periplasm]

182. starch, structure 2 (1,6-{2[1,4-Glc], [1,4-Glc]}) diffusion extracellular to periplasm
   starch, structure 2 (1,6-{2[1,4-Glc], [1,4-Glc]}) [extracellular] <=> starch, structure 2 (1,6-{2[1,4-Glc], [1,4-Glc]}) [periplasm]

183. Stachyose diffusion extracellular to periplasm
   Stachyose [extracellular] <=> Stachyose [periplasm]

184. stachyose transport via ABC system (import), periplasmatic
   ATP [cytoplasm] + Water [cytoplasm] + Stachyose [periplasm] => ADP [cytoplasm] + proton [cytoplasm] + hydrogenphosphate [cytoplasm] + Stachyose [cytoplasm]

185. Succinate diffusion extracellular to periplasm
   Succinate [extracellular] <=> Succinate [periplasm]

186. succinate transport via proton symport, periplasmatic
   proton [periplasm] + Succinate [periplasm] <=> proton [cytoplasm] + Succinate [cytoplasm]

187. Sucrose diffusion extracellular to periplasm
   Sucrose [extracellular] <=> Sucrose [periplasm]

188. sucrose transport in via proton symport, periplasmatic
   proton [periplasm] + Sucrose [periplasm] => proton [cytoplasm] + Sucrose [cytoplasm]

189. Taurine diffusion extracellular to periplasm
   Taurine [extracellular] <=> Taurine [periplasm]

190. taurine transport via ABC system, periplasmatic, EC 3.6.3.36
   ATP [cytoplasm] + Water [cytoplasm] + Taurine [periplasm] => ADP [cytoplasm] + proton [cytoplasm] + hydrogenphosphate [cytoplasm] + Taurine [cytoplasm]

191. Thiamin diffusion extracellular to periplasm
   Thiamin [extracellular] <=> Thiamin [periplasm]

192. Thiamine Transport in via Proton Antiport, periplasmatic
   proton [cytoplasm] + Thiamin [periplasm] <=> proton [periplasm] + Thiamin [cytoplasm]

193. Thymidine diffusion extracellular to periplasm
   Thymidine [extracellular] <=> Thymidine [periplasm]

194. Thymidine Transport in via Proton Symport Reversible, periplasmatic
   proton [periplasm] + Thymidine [periplasm] <=> proton [cytoplasm] + Thymidine [cytoplasm]

195. Trehalose diffusion extracellular to periplasm
   Trehalose [extracellular] <=> Trehalose [periplasm]

196. trehalose  transport via ABC system, periplasmatic
   ATP [cytoplasm] + Water [cytoplasm] + Trehalose [periplasm] => ADP [cytoplasm] + proton [cytoplasm] + hydrogenphosphate [cytoplasm] + Trehalose [cytoplasm]

197. thiosulfate(2-) diffusion extracellular to periplasm
   thiosulfate(2-) [extracellular] <=> thiosulfate(2-) [periplasm]

198. thiosulfate transport via ABC system, periplasmatic, EC 3.6.3.25
   ATP [cytoplasm] + Water [cytoplasm] + thiosulfate(2-) [periplasm] => ADP [cytoplasm] + proton [cytoplasm] + hydrogenphosphate [cytoplasm] + thiosulfate(2-) [cytoplasm]

199. tetradecanoate (n-C14:0) diffusion extracellular to periplasm
   tetradecanoate (n-C14:0) [extracellular] <=> tetradecanoate (n-C14:0) [periplasm]

200. Tetradecanoate transport via proton symport, periplasmatic
   proton [periplasm] + tetradecanoate (n-C14:0) [periplasm] => proton [cytoplasm] + tetradecanoate (n-C14:0) [cytoplasm]

201. Urea diffusion extracellular to periplasm
   Urea [extracellular] <=> Urea [periplasm]

202. Uridine diffusion extracellular to periplasm
   Uridine [extracellular] <=> Uridine [periplasm]

203. Uridine Transport in via Proton Symport Reversible, periplasmatic
   proton [periplasm] + Uridine [periplasm] <=> proton [cytoplasm] + Uridine [cytoplasm]

204. L-valine diffusion extracellular to periplasm
   L-valine [extracellular] <=> L-valine [periplasm]

205. L-valine reversible transport via proton symport, periplasmatic
   proton [periplasm] + L-valine [periplasm] <=> proton [cytoplasm] + L-valine [cytoplasm]

206. Xanthine diffusion extracellular to periplasm
   Xanthine [extracellular] <=> Xanthine [periplasm]

207. xanthine transport in via proton symport, periplasmatic
   proton [periplasm] + Xanthine [periplasm] => proton [cytoplasm] + Xanthine [cytoplasm]

208. aldehydo-D-xylose diffusion extracellular to periplasm
   aldehydo-D-xylose [extracellular] <=> aldehydo-D-xylose [periplasm]

209. D-xylose transport via ABC system, periplasmatic
   ATP [cytoplasm] + Water [cytoplasm] + aldehydo-D-xylose [periplasm] => ADP [cytoplasm] + proton [cytoplasm] + hydrogenphosphate [cytoplasm] + aldehydo-D-xylose [cytoplasm]

210. D-Xylose Reversible Transport, periplasmatic
   aldehydo-D-xylose [periplasm] <=> aldehydo-D-xylose [cytoplasm]

211. Zinc diffusion extracellular to periplasm
   Zinc [extracellular] <=> Zinc [periplasm]

212. zinc transport via ABC system, periplasmatic, EC 3.6.3.5
   ATP [cytoplasm] + Water [cytoplasm] + Zinc [periplasm] => ADP [cytoplasm] + proton [cytoplasm] + hydrogenphosphate [cytoplasm] + Zinc [cytoplasm]

Subsystem: Transport, periplasmatic